Path2Models BMID000000140971: Tryptophan metabolism
Organism: Neurospora crassa (strain ATCC 24698 / 74-OR23-1A / CBS 708.71 / DSM 1257 / FGSC 987)
30 reactions and 22 genes.
The model assigns no subsystems; reactions are grouped by the KEGG pathway of their KEGG reaction, so a group may be only a fragment of its pathway. Arrows are two-way because the pipeline did not curate directions.

1. (S)-3-Hydroxybutanoyl-CoA hydro-lyase (MNXR1863_i), EC 4.2.1.-, 4.2.1.116, 4.2.1.17, 4.2.1.55
   H2O + crotonoyl-CoA(4-) <=> (S)-3-hydroxybutanoyl-CoA(4-)  (intracellular)
   Genes: NCU06448

2. (S)-3-Hydroxybutanoyl-CoA:NAD+ oxidoreductase (MNXR2899_i), EC 1.1.1.157, 1.1.1.211, 1.1.1.35
   H(+) + NADH(2-) + acetoacetyl-CoA(4-) <=> (S)-3-hydroxybutanoyl-CoA(4-) + NAD(+)  (intracellular)
   Genes: NCU09553

3. 2-oxoadipate dehydrogenase complex (MNXR103_i), EC 1.2.1.52, 1.2.4.2, 1.8.1.4, 2.3.1.61
   CoA + 2-oxoadipate(2-) + NAD(+) <=> NADH(2-) + CO(2) + glutaryl-CoA(5-)  (intracellular)
   Genes: tca-7 [NCU05425]

4. Glutaryl-CoA:(acceptor) 2,3-oxidoreductase (decarboxylating) (MNXR58248_i), EC 1.3.8.6, 1.3.99.7
   CO(2) + crotonoyl-CoA(4-) + a reduced electron-transfer flavoprotein <=> Electron-transferring flavoprotein + glutaryl-CoA(5-)  (intracellular)
   Genes: NCU02291

5. 5-Hydroxykynurenamine decarboxy-lyase (MNXR279_i), EC 4.1.1.28
   H(+) + 5-hydroxy-L-kynurenine <=> CO(2) + 5-hydroxykynurenamine  (intracellular)
   Genes: NCU08275

6. 5-Hydroxy-L-tryptophan decarboxy-lyase (MNXR272_i), EC 4.1.1.28
   H(+) + 5-hydroxy-L-tryptophan zwitterion <=> CO(2) + serotonin  (intracellular)
   Genes: NCU08275

7. L-Tryptophan decarboxy-lyase (MNXR3344_i), EC 4.1.1.28
   H(+) + L-tryptophan zwitterion <=> CO(2) + tryptaminium  (intracellular)
   Genes: NCU08275

8. 5-hydroxytryptamine:oxygen 2,3-dioxygenase (indole-decyclizing) (MNXR32429_i), EC 1.13.11.42, 1.13.11.52
   Formyl-5-hydroxykynurenamine <=> serotonin + dioxygen  (intracellular)
   Genes: NCU01402

9. R02670 (MNXR46091_i), EC 1.11.1.21, 1.11.1.6
   2 H(+) + 2 hydrogen peroxide + 2 superoxide + Cinnavalininate <=> 2 3-hydroxyanthranilate + 4 dioxygen  (intracellular)
   Genes: cat-3 [NCU00355] or cat-4 [NCU05169] or cat-1 [NCU08791] or cat-2 [NCU05770]

10. 3-Hydroxyanthranilate:oxygen 3,4-oxidoreductase (decyclizing) (MNXR153_i), EC 1.13.11.6
   H(+) + cis,cis-2-amino-3-(3-oxoprop-1-enyl)but-2-enedioate <=> 3-hydroxyanthranilate + dioxygen  (intracellular)
   Genes: NCU03282

11. 3-Hydroxy-L-kynurenine hydrolase (MNXR2978_i), EC 3.7.1.3
   H2O + 3-hydroxy-L-kynurenine zwitterion <=> H(+) + L-alanine zwitterion + 3-hydroxyanthranilate  (intracellular)
   Genes: NCU00463 or NCU09183

12. Formylkynurenine hydrolase (MNXR3226_i), EC 3.7.1.3
   H(+) + N-formylanthranilate + L-alanine zwitterion <=> N-formyl-L-kynurenine zwitterion + H2O  (intracellular)
   Genes: NCU00463 or NCU09183

13. L-tryptophan:oxygen 2,3-oxidoreductase (decyclizing) (MNXR5138_i), EC 1.13.11.11, 1.13.11.52
   dioxygen + L-tryptophan zwitterion <=> N-formyl-L-kynurenine zwitterion  (intracellular)
   Genes: NCU01402

14. L-Kynurenine hydrolase (MNXR3184_i), EC 3.7.1.3
   H2O + L-kynurenine zwitterion <=> H(+) + anthranilate + L-alanine zwitterion  (intracellular)
   Genes: NCU00463 or NCU09183

15. RXN-10139.c (MNXR20867_i), EC 2.6.1.-, 2.6.1.99
   pyruvate + L-tryptophan zwitterion <=> 3-(indol-3-yl)pyruvate + L-alanine zwitterion  (intracellular)
   Genes: NCU09116

16. L-Tryptophan:2-oxoglutarate aminotransferase (MNXR32513_i), EC 2.6.1.27
   2-oxoglutarate + L-tryptophan zwitterion <=> 3-(indol-3-yl)pyruvate + L-glutamate  (intracellular)
   Genes: NCU09116

17. 5-Hydroxy-L-tryptophan:2-oxoglutarate aminotransferase (MNXR40902_i), EC 2.6.1.27
   2-oxoglutarate + 5-hydroxy-L-tryptophan zwitterion <=> L-glutamate + 5-Hydroxyindolepyruvate  (intracellular)
   Genes: NCU09116

18. 3-Hydroxy-L-kynurenine:2-oxoglutarate aminotransferase (MNXR30479_i), EC 2.6.1.7
   2-oxoglutarate + 3-hydroxy-L-kynurenine zwitterion <=> 4-(2-amino-3-hydroxyphenyl)-2,4-dioxobutanoate + L-glutamate  (intracellular)
   Genes: nic-4 [NCU03347]

19. L-Kynurenine:2-oxoglutarate aminotransferase (MNXR31773_i), EC 2.6.1.7
   2-oxoglutarate + L-kynurenine zwitterion <=> 4-(2-aminophenyl)-2,4-dioxobutanoate + L-glutamate  (intracellular)
   Genes: nic-4 [NCU03347]

20. L-Tryptophan:oxygen oxidoreductase (deaminating) (MNXR6120_i), EC 1.4.3.2
   H2O + dioxygen + L-tryptophan zwitterion <=> NH4(+) + hydrogen peroxide + 3-(indol-3-yl)pyruvate  (intracellular)
   Genes: NCU09116

21. Indole-3-acetamide amidohydrolase (MNXR55042_i), EC 3.5.1.4
   H2O + indole-3-acetamide <=> NH4(+) + indole-3-acetate  (intracellular)
   Genes: NCU08803 [NCU10409]

22. Indole-3-acetaldehyde:NAD+ oxidoreductase (MNXR654_i), EC 1.2.1.3
   H2O + indole-3-acetaldehyde + NAD(+) <=> 2 H(+) + NADH(2-) + indole-3-acetate  (intracellular)
   Genes: NCU03415

23. 3-Indoleacetonitrile aminohydrolase (MNXR3912_i), EC 3.5.5.1
   H(+) + indole-3-acetonitrile + 2 H2O <=> H(+) + NH4(+) + indole-3-acetate  (intracellular)
   Genes: NCU05387

24. 5-Hydroxyindoleacetaldehyde:NAD+ oxidoreductase (MNXR275_i), EC 1.2.1.3
   2 H(+) + NADH(2-) + (5-hydroxyindol-3-yl)acetate <=> (5-hydroxyindol-3-yl)acetaldehyde + H2O + NAD(+)  (intracellular)
   Genes: NCU03415

25. 5-hydroxyindoleacetaldehyde:oxygen oxidoreductase (MNXR274_i), EC 1.2.3.1
   H(+) + (5-hydroxyindol-3-yl)acetate + hydrogen peroxide <=> (5-hydroxyindol-3-yl)acetaldehyde + H2O + dioxygen  (intracellular)
   Genes: NCU03415

26. melatonin:oxygen 2,3-dioxygenase (indole-decyclizing) (MNXR3477_i), EC 1.13.11.42, 1.13.11.52
   melatonin + dioxygen <=> N1-acetyl-N2-formyl-5-methoxykynuramine  (intracellular)
   Genes: NCU01402

27. substrate,reduced-flaboprotein:oxygen oxidoreductase (RH-hydroxylating or -epoxidizing) (MNXR21194_i), EC 1.14.14.1
   H2O + an oxidized flavoprotein + 6-hydroxymelatonin <=> melatonin + a reduced flavoprotein + dioxygen  (intracellular)
   Genes: NCU05185

28. 5-hydroxy-L-tryptophan:oxygen 2,3-dioxygenase (indole-decyclizing) (MNXR277_i), EC 1.13.11.42, 1.13.11.52
   dioxygen + 5-hydroxy-L-tryptophan zwitterion <=> 5-hydroxy-N-formylkynurenine  (intracellular)
   Genes: NCU01402

29. L-Kynurenine,NADPH:oxygen oxidoreductase (3-hydroxylating) (MNXR3185_i), EC 1.14.13.9
   H2O + NADP(+) + 3-hydroxy-L-kynurenine zwitterion <=> H(+) + L-kynurenine zwitterion + dioxygen + NADPH  (intracellular)
   Genes: NCU06924

30. Acetyl-CoA:acetyl-CoA C-acetyltransferase (MNXR341_i), EC 2.3.1.16, 2.3.1.9
   CoA + acetoacetyl-CoA(4-) <=> 2 acetyl-CoA(4-)  (intracellular)
   Genes: NCU02571 or NCU09732

Genes: NCU06448, NCU02571, NCU09732, NCU02291, cat-3, cat-4, cat-1, cat-2, NCU01402, NCU09116, NCU05185, NCU08275, tca-7, NCU03282, NCU00463, NCU09183, NCU06924, nic-4, NCU03415, NCU08803, NCU05387, NCU09553